Organism: Providencia stuartii ATCC 25827
Category: Metabolite Pathway / Metabolic
Propagated by homology from SMP0002064

Summary:
Allantoin can be degraded in anaerobic conditions. The first step involves allantoin being degraded by an allantoinase resulting in an allantoate. This compound in turn is metabolized by reacting with water and 2 hydrogen ions through an allantoate amidohydrolase resulting in the release of a carbon dioxide, ammonium and an S-ureidoglycine. The latter compund is further degrades through a S-ureidoglycine aminohydrolase resulting in the release of an ammonium and an S-ureidoglycolate. S-ureidoglycolate can be metabolized into oxalurate by two different reactions. The first reactions involves a NAD driven ureidoglycolate dehydrogenase resulting in the release of a hydrogen ion , an NADH and a oxalurate. On the other hand S-ureidoglycolate can react with NADP resulting in the release of an NADPH, a hydroge ion and an oxalurate. It is hypothesized that oxalurate can interact with a phosphate and release a a carbamoyl phosphate and an oxamate. The carbamoyl phosphate can be further degraded by reacting with an ADP, and a hydrogen ion through a carbamate kinase resulting in the release of an ammonium , ATP and carbon dioxide

Proteins:
Adenine deaminase; Carbamate kinase

Genes in the diagram:
ade, PROSTU_02214, PROSTU_01414, PROSTU_04184, PROSTU_04643

Compounds and other labels in the diagram:
(S)-(+)-allantoin; (S)-Ureidoglycolic acid; Adenosine diphosphate; Adenosine triphosphate; Allantoic acid; Ammonium; Carbamoyl phosphate; Carbon dioxide; Hydrogen Ion; NAD; NADH; NAD  H+; NADP; NADPH; Oxalureate; Oxamate; Phosphate; Protein; S-ureidoglycine; Water

Pathway: Allantoin Degradation (Anaerobic) (SMP0479434, PW501422)